One subsystem of AGORA2 Collinsella aerofaciens ERR2221153, a genome-scale metabolic model of Collinsella aerofaciens ERR2221153, version 2.01: 21 reactions and 11 genes.

1. alkaline phosphatase (Dihydroneopterin), EC 3.1.3.1
   7,8-dihydroneopterin 3-triphosphate(4-) + 3 H2O -> Dihydroneopterin + 2 H+ + 3 phosphate  (cytosol)
   Genes: ERR2221153.contigs.RAST.CDS.1717

2. dihydroneopterin aldolase, EC 4.1.2.25
   Dihydroneopterin -> 2-Amino-4-hydroxy-6-hydroxymethyl-7,8-dihydropteridine + glycolaldehyde  (cytosol)
   Genes: ERR2221153.contigs.RAST.CDS.1716

3. dihydropteroate synthase, EC 2.5.1.15
   2-Amino-4-hydroxy-6-hydroxymethyl-7,8-dihydropteridine + 4-Aminobenzoate -> Dihydropteroate + H2O  (cytosol)
   Genes: ERR2221153.contigs.RAST.CDS.494

4. dihydrofolate synthase, EC 6.3.2.12
   ATP + Dihydropteroate + L-glutamate -> ADP + 7,8-Dihydrofolate + H+ + phosphate  (cytosol)
   Genes: ERR2221153.contigs.RAST.CDS.686 and ERR2221153.contigs.RAST.CDS.686

5. dihydrofolate reductase, EC 1.5.1.3
   7,8-Dihydrofolate + NADP+ <-> Folate + NADPH  (cytosol)
   Genes: ERR2221153.contigs.RAST.CDS.1082

6. Dihydrofolate Reductase, EC 1.5.1.3
   7,8-Dihydrofolate + H+ + NADPH <-> NADP+ + 5,6,7,8-Tetrahydrofolate  (cytosol)
   Genes: ERR2221153.contigs.RAST.CDS.1082

7. TetrahydrofolateL-glutamate gamma-ligase (ADP-forming), EC 6.3.2.17
   ATP + L-glutamate + 5,6,7,8-Tetrahydrofolate -> ADP + H+ + phosphate + Tetrahydrofolyl-[Glu](2)  (cytosol)
   Genes: ERR2221153.contigs.RAST.CDS.686 and ERR2221153.contigs.RAST.CDS.686

8. Formate-Tetrahydrofolate Ligase, EC 6.3.2.17
   ATP + Formate + 5,6,7,8-Tetrahydrofolate -> 10-Formyltetrahydrofolate + ADP + phosphate  (cytosol)
   Genes: ERR2221153.contigs.RAST.CDS.1455

9. Folylpolyglutamate Synthetase (10Fthf), EC 6.3.2.17
   10-Formyltetrahydrofolate + ATP + 4 L-glutamate -> 10-formyltetrahydrofolate-[Glu](5) + ADP + 3 H2O + H+ + phosphate  (cytosol)
   Genes: ERR2221153.contigs.RAST.CDS.686 and ERR2221153.contigs.RAST.CDS.686

10. Methenyltetrahydrofolate Cyclohydrolase, EC 3.5.4.9
   H2O + 5,10-Methenyltetrahydrofolate <-> 10-Formyltetrahydrofolate + H+  (cytosol)
   Genes: ERR2221153.contigs.RAST.CDS.1455 or (ERR2221153.contigs.RAST.CDS.1477 and ERR2221153.contigs.RAST.CDS.1477)

11. 2-amino-4-hydroxy-6-hydroxymethyldihydropteridine diphosphokinase, EC 2.7.6.3
   2-Amino-4-hydroxy-6-hydroxymethyl-7,8-dihydropteridine + ATP -> 2-Amino-4-hydroxy-6-hydroxymethyl-7,8-dihydropteridine diphosphate + AMP + H+  (cytosol)
   Genes: ERR2221153.contigs.RAST.CDS.1716

12. dihydropteroate synthase, EC 2.5.1.15
   2-Amino-4-hydroxy-6-hydroxymethyl-7,8-dihydropteridine diphosphate + 4-Aminobenzoate -> Dihydropteroate + Diphosphate  (cytosol)
   Genes: ERR2221153.contigs.RAST.CDS.494

13. Meso-diaminopimelate D-dehydrogenase, EC 1.4.1.16
   meso-2,6-Diaminoheptanedioate + H2O + NADP+ <-> H+ + L-2-Amino-6-oxopimelate + NADPH + Ammonium  (cytosol)

14. Formiminotetrahydrofolate Cyclodeaminase (Ec 4.3.1.4), EC 3.2.1.18
   5-Formiminotetrahydrofolate + 2 H+ <-> 5,10-Methenyltetrahydrofolate + Ammonium  (cytosol)
   Genes: ERR2221153.contigs.RAST.CDS.1476

15. Methylenetetrahydrofolate Dehydrogenase (NADP), EC 1.5.1.5
   5,10-Methylenetetrahydrofolate + NADP+ <-> 5,10-Methenyltetrahydrofolate + NADPH  (cytosol)
   Genes: ERR2221153.contigs.RAST.CDS.1477 and ERR2221153.contigs.RAST.CDS.1477

16. 5-Formethyltetrahydrofolate Cyclo-Ligase, EC 6.3.3.2
   5-formyltetrahydrofolate(2-) + ATP -> ADP + 5,10-Methenyltetrahydrofolate + phosphate  (cytosol)
   Genes: ERR2221153.contigs.RAST.CDS.1245

17. methylenetetrahydrofolate reductase NADPH2, EC 1.5.1.20
   5-Methyltetrahydrofolate + NADP+ <-> 2 H+ + 5,10-Methylenetetrahydrofolate + NADPH  (cytosol)
   Genes: ERR2221153.contigs.RAST.CDS.335

18. GTP 7, 8-8, 9-Dihydrolase, EC 3.5.4.16
   GTP + H2O -> Formamidopyrimidine nucleoside triphosphate  (cytosol)
   Genes: ERR2221153.contigs.RAST.CDS.1718

19. Formamidopyrimidine Nucleoside Triphosphate 7, 8-8, 9-Dihydrolase, EC 3.5.4.16
   Formamidopyrimidine nucleoside triphosphate + H2O -> 2,5-Diaminopyrimidine nucleoside triphosphate + Formate + H+  (cytosol)
   Genes: ERR2221153.contigs.RAST.CDS.1718

20. GTP 7, 8-8, 9-Dihydrolase, EC 3.5.4.16
   2,5-Diaminopyrimidine nucleoside triphosphate -> 2,5-Diamino-6-(5-triphosphoryl-3,4-trihydroxy-2-oxopentyl)- amino-4-oxopyrimidine  (cytosol)
   Genes: ERR2221153.contigs.RAST.CDS.1718

21. 2-Amino-4-Hydroxy-6- (Erythro-1, 2, 3-Trihydroxypropyl) Dihydropteridine Triphosphate 7, 8-8, 9-Dihydrolase, EC 3.5.4.16
   7,8-dihydroneopterin 3-triphosphate(4-) + H2O -> 2,5-Diamino-6-(5-triphosphoryl-3,4-trihydroxy-2-oxopentyl)- amino-4-oxopyrimidine  (cytosol)
   Genes: ERR2221153.contigs.RAST.CDS.1718

Genes: ERR2221153.contigs.RAST.CDS.1717, ERR2221153.contigs.RAST.CDS.1082, ERR2221153.contigs.RAST.CDS.686, ERR2221153.contigs.RAST.CDS.1716, ERR2221153.contigs.RAST.CDS.494, ERR2221153.contigs.RAST.CDS.1476, ERR2221153.contigs.RAST.CDS.1245, ERR2221153.contigs.RAST.CDS.1455, ERR2221153.contigs.RAST.CDS.335, ERR2221153.contigs.RAST.CDS.1477, ERR2221153.contigs.RAST.CDS.1718

Subsystem: Folate metabolism